superpathway of geranylgeranyldiphosphate biosynthesis I (via mevalonate)

Organism: Phaseolus vulgaris
Source: CommonbeanCyc enzyme list, placed on PMN pathways by enzyme name (computationally predicted pathway/genome database)

Identifier: PWY-5910
Synonyms: GGPP biosynthesis
Pathway class: Diterpenoid Biosynthesis; Geranylgeranyl Diphosphate Biosynthesis
Sub-pathways: geranylgeranyl diphosphate biosynthesis; trans, trans-farnesyl diphosphate biosynthesis; mevalonate pathway I
Linked pathways: geranylgeranyl diphosphate -> geranylgeranyl diphosphate + a protein that ends with a CaaL sequence => a geranylgeranylated protein that ends with a CaaL sequence + diphosphate -> geranylgeranyl diphosphate + a protein that ends with a CaaL sequence => a geranylgeranylated protein that ends with a CaaL sequence + diphosphate
Evidence in the reference record: computational

Summary (from the reference record of this pathway):
Geranylgeranyl diphosphate (also known as geranylgeranyl pyrophosphate, or GGPP) is a crucial compound involved in the biosynthesis of a number of classes of metabolites and geranylgeranyl diphosphate is also used in posttranslational modifications of proteins (geranylgeranylation) which is important for membrane adhesion as well as the function of some proteins [PMID 11500541, 16183844]. In Arabidopsis, GGPP can be made in the cytosol, via mevalonate (depicted in this pathway), or in the plastid, via MEP, (shown in superpathway of geranylgeranyl diphosphate biosynthesis II (via MEP)). The GGPP made in these different locations has different fates. In plants, cytosolic GGPP is mainly used in the geranylgeranylation of proteins [PMID 12427975]. The GGPP synthesized in the plastids is an intermediate in the biosynthesis of essentail compounds such as chlorophylls, carotenoids, tocopherols, plastoquinones, and gibberellins [PMID 12427975], as well as a variety of secondary metabolites. GGPP may be synthesized from (2E,6E)-farnesyl diphosphate either by dedicated enzymes, such as the farnesyltranstransferase of Saccharomyces cerevisiae S288C, or by the action of polyprenyl transferases such as the solanesyl diphosphate synthase from Rhodobacter capsulatus or octaprenyl diphosphate synthase from Escherichia coli K12. It should be noted that the building blocks for (2E,6E)-farnesyl diphosphate are synthesized in different organisms by different pathways. While most eukaryotes and some bacteria use the mevalonate pathway I, most bacteria, as well as green algae utilize the methylerythritol phosphate pathway I (as described in the two superpathways superpathway of geranylgeranyldiphosphate biosynthesis I (via mevalonate) and superpathway of geranylgeranyl diphosphate biosynthesis II (via MEP)).

Steps:
[trans, trans-farnesyl diphosphate biosynthesis]
1. prenyl diphosphate <=> 3-methylbut-3-en-1-yl diphosphate (EC 5.3.3.2; IPPISOM-RXN)
   enzyme: isopentenyl-diphosphate Delta-isomerase, encoded by Phvul.008G054025, Phvul.006G018900
2. prenyl diphosphate + 3-methylbut-3-en-1-yl diphosphate => geranyl diphosphate + diphosphate (EC 2.5.1.1; GPPSYN-RXN)
   enzyme: geranyl diphosphate synthase, encoded by Phvul.003G239100, Phvul.008G268200, Phvul.003G251500, Phvul.008G268100, Phvul.006G136300
3. geranyl diphosphate + 3-methylbut-3-en-1-yl diphosphate => (2E,6E)-farnesyl diphosphate + diphosphate (EC 2.5.1.10; FPPSYN-RXN)
   enzyme: farnesyl diphosphate synthase, encoded by Phvul.003G251500, Phvul.006G136300
   follows step 1
[geranylgeranyl diphosphate biosynthesis]
4. (2E,6E)-farnesyl diphosphate + 3-methylbut-3-en-1-yl diphosphate => geranylgeranyl diphosphate + diphosphate (EC 2.5.1.29; FARNESYLTRANSTRANSFERASE-RXN)
   enzyme: geranylgeranyl diphosphate synthase, encoded by Phvul.002G181400, Phvul.003G251500, Phvul.002G026400, Phvul.002G108500, Phvul.001G139700, Phvul.005G064200
[mevalonate pathway I]
5. 2 acetyl-CoA <=> acetoacetyl-CoA + coenzyme A (EC 2.3.1.16, 2.3.1.9; ACETYL-COA-ACETYLTRANSFER-RXN)
   enzyme: acetyl-CoA acetyltransferase, encoded by Phvul.003G087600, Phvul.008G288400, Phvul.008G161300
6. acetoacetyl-CoA + H2O + acetyl-CoA => H+ + coenzyme A + (S)-3-hydroxy-3-methylglutaryl-CoA (EC 2.3.3.10; HYDROXYMETHYLGLUTARYL-COA-SYNTHASE-RXN)
   enzyme: hydroxymethyl glutaryl-CoA synthase, encoded by Phvul.002G153600, Phvul.004G123000, Phvul.003G213200
7. 2 H+ + 2 NADPH + (S)-3-hydroxy-3-methylglutaryl-CoA <=> 2 NADP+ + coenzyme A + (R)-mevalonate (EC 1.1.1.34; 1.1.1.34-RXN)
   enzyme: hydroxymethylglutaryl-CoA reductase, encoded by Phvul.006G044800, Phvul.002G118900, Phvul.L004337, Phvul.008G208900, Phvul.003G271800
8. (R)-mevalonate + ATP <=> H+ + (R)-5-phosphomevalonate + ADP (EC 2.7.1.36; MEVALONATE-KINASE-RXN)
   enzyme: mevalonate kinase, encoded by Phvul.006G092900
9. (R)-5-phosphomevalonate + ATP <=> (R)-mevalonate diphosphate + ADP (EC 2.7.4.2; PHOSPHOMEVALONATE-KINASE-RXN)
   enzyme: phosphomevalonate kinase, encoded by Phvul.009G055300
10. (R)-mevalonate diphosphate + ATP => phosphate + CO2 + 3-methylbut-3-en-1-yl diphosphate + ADP (EC 4.1.1.33; DIPHOSPHOMEVALONTE-DECARBOXYLASE-RXN)
   enzyme: diphosphomevalonate decarboxylase, encoded by Phvul.007G021200

Genes (26): Phvul.008G054025, Phvul.006G018900, Phvul.003G239100, Phvul.008G268200, Phvul.003G251500, Phvul.008G268100, Phvul.006G136300, Phvul.002G181400, Phvul.002G026400, Phvul.002G108500, Phvul.001G139700, Phvul.005G064200, Phvul.003G087600, Phvul.008G288400, Phvul.008G161300, Phvul.002G153600, Phvul.004G123000, Phvul.003G213200, Phvul.006G044800, Phvul.002G118900, Phvul.L004337, Phvul.008G208900, Phvul.003G271800, Phvul.006G092900, Phvul.009G055300, Phvul.007G021200
